# Protein homeostasis > ubiquitin-proteasome system > ubiquitin-fold protein conjugation > ubiquitin conjugation (ubiquitylation) > ubiquitin-ligase E3 activities

Organism: Cenchrus purpureus
Source: MapMan bin assignment (PLAZA 5.0)

Protein homeostasis > ubiquitin-proteasome system > ubiquitin-fold protein conjugation > ubiquitin conjugation (ubiquitylation) > ubiquitin-ligase E3 activities > HECT-type E3 ligase activities (19):
GWHGAORA002515, GWHGAORA003257, GWHGAORA004481, GWHGAORA007719, GWHGAORA008651, GWHGAORA011922, GWHGAORA011923, GWHGAORA014818, GWHGAORA019188, GWHGAORA019250, GWHGAORA036869, GWHGAORA036870, GWHGAORA037396, GWHGAORA038207, GWHGAORA039564, GWHGAORA048070, GWHGAORA051410, GWHGAORA051421, GWHGAORA057896

Protein homeostasis > ubiquitin-proteasome system > ubiquitin-fold protein conjugation > ubiquitin conjugation (ubiquitylation) > ubiquitin-ligase E3 activities > U-Box E3 ligase activities (72):
GWHGAORA002178, GWHGAORA002502, GWHGAORA004719, GWHGAORA004811, GWHGAORA007305, GWHGAORA008245, GWHGAORA008643, GWHGAORA013502, GWHGAORA013512, GWHGAORA013521, GWHGAORA013551, GWHGAORA014268, GWHGAORA015995, GWHGAORA016003, GWHGAORA016562, GWHGAORA016645, GWHGAORA016670, GWHGAORA017736, GWHGAORA020786, GWHGAORA020788, GWHGAORA021658, GWHGAORA022481, GWHGAORA022500, GWHGAORA023045, GWHGAORA023414,
GWHGAORA023676, GWHGAORA023919, GWHGAORA024867, GWHGAORA024954, GWHGAORA025111, GWHGAORA025120, GWHGAORA026813, GWHGAORA026888, GWHGAORA027097, GWHGAORA028616, GWHGAORA030223, GWHGAORA030552, GWHGAORA030561, GWHGAORA030689, GWHGAORA035045, GWHGAORA035528, GWHGAORA035563, GWHGAORA037476, GWHGAORA039726, GWHGAORA040115, GWHGAORA045548, GWHGAORA045686, GWHGAORA045837, GWHGAORA046223, GWHGAORA048492,
GWHGAORA048528, GWHGAORA053995, GWHGAORA055150, GWHGAORA055246, GWHGAORA055450, GWHGAORA056688, GWHGAORA059194, GWHGAORA059342, GWHGAORA059377, GWHGAORA060302, GWHGAORA060391, GWHGAORA060584, GWHGAORA060623, GWHGAORA060660, GWHGAORA061308, GWHGAORA061625, GWHGAORA062125, GWHGAORA062852, GWHGAORA063711, GWHGAORA063762, GWHGAORA064620, GWHGAORA064907

Protein homeostasis > ubiquitin-proteasome system > ubiquitin-fold protein conjugation > ubiquitin conjugation (ubiquitylation) > ubiquitin-ligase E3 activities > RING-domain E3 ligase activities (380):
GWHGAORA017540 GWHGAORA061879 GWHGAORA060272 GWHGAORA056378 GWHGAORA049855 GWHGAORA032003 GWHGAORA005474 GWHGAORA020224 GWHGAORA055979 GWHGAORA064786 GWHGAORA002683 GWHGAORA017033 GWHGAORA030617 GWHGAORA014764 GWHGAORA008790 GWHGAORA029219 GWHGAORA017021 GWHGAORA018488 GWHGAORA021741 GWHGAORA016710 GWHGAORA005870 GWHGAORA010758 GWHGAORA048384 GWHGAORA053554 GWHGAORA007359
GWHGAORA016086 GWHGAORA059018 GWHGAORA043429 GWHGAORA037392 GWHGAORA025231 GWHGAORA002364 GWHGAORA034447 GWHGAORA024107 GWHGAORA048666 GWHGAORA007116 GWHGAORA043384 GWHGAORA036552 GWHGAORA029542 GWHGAORA062730 GWHGAORA054265 GWHGAORA004120 GWHGAORA002876 GWHGAORA004528 GWHGAORA055446 GWHGAORA047239 GWHGAORA045171 GWHGAORA008861 GWHGAORA026440 GWHGAORA039840 GWHGAORA046713
GWHGAORA059519 GWHGAORA006074 GWHGAORA039864 GWHGAORA034112 GWHGAORA052128 GWHGAORA050662 GWHGAORA054523 GWHGAORA056044 GWHGAORA054012 GWHGAORA020206 GWHGAORA055897 GWHGAORA040821 GWHGAORA002650 GWHGAORA061225 GWHGAORA046327 GWHGAORA056005 GWHGAORA053834 GWHGAORA018386 GWHGAORA005857 GWHGAORA024872 GWHGAORA031235 GWHGAORA039184 GWHGAORA019137 GWHGAORA056524 GWHGAORA025196
GWHGAORA007831 GWHGAORA059518 GWHGAORA028981 GWHGAORA012222 GWHGAORA062842 GWHGAORA004750 GWHGAORA031097 GWHGAORA044851 GWHGAORA021053 GWHGAORA030513 GWHGAORA008862 GWHGAORA026505 GWHGAORA007864 GWHGAORA012169 GWHGAORA003361 GWHGAORA004264 GWHGAORA059053 GWHGAORA044443 GWHGAORA048815 GWHGAORA033360 GWHGAORA054851 GWHGAORA047929 GWHGAORA002533 GWHGAORA004925 GWHGAORA003285
GWHGAORA016062 GWHGAORA037634 GWHGAORA055802 GWHGAORA032132 GWHGAORA019163 GWHGAORA001279 GWHGAORA015941 GWHGAORA041535 GWHGAORA027604 GWHGAORA051474 GWHGAORA022751 GWHGAORA056961 GWHGAORA026249 GWHGAORA060649 GWHGAORA025574 GWHGAORA032754 GWHGAORA065421 GWHGAORA027576 GWHGAORA059520 GWHGAORA023925 GWHGAORA045896 GWHGAORA002296 GWHGAORA012288 GWHGAORA053457 GWHGAORA028199
GWHGAORA016785 GWHGAORA025259 GWHGAORA041608 GWHGAORA048645 GWHGAORA016255 GWHGAORA041587 GWHGAORA025177 GWHGAORA059454 GWHGAORA001307 GWHGAORA009419 GWHGAORA016056 GWHGAORA033370 GWHGAORA030528 GWHGAORA026972 GWHGAORA044725 GWHGAORA022124 GWHGAORA059052 GWHGAORA058951 GWHGAORA061079 GWHGAORA059556 GWHGAORA001088 GWHGAORA005825 GWHGAORA011827 GWHGAORA059030 GWHGAORA057203
GWHGAORA059437 GWHGAORA052210 GWHGAORA003778 GWHGAORA057829 GWHGAORA059059 GWHGAORA043092 GWHGAORA016035 GWHGAORA016994 GWHGAORA009015 GWHGAORA052693 GWHGAORA015605 GWHGAORA060707 GWHGAORA019940 GWHGAORA045786 GWHGAORA048325 GWHGAORA037170 GWHGAORA029114 GWHGAORA053050 GWHGAORA028749 GWHGAORA052942 GWHGAORA061778 GWHGAORA008157 GWHGAORA046301 GWHGAORA037168 GWHGAORA004835
GWHGAORA041106 GWHGAORA040597 GWHGAORA014418 GWHGAORA029265 GWHGAORA016576 GWHGAORA025830 GWHGAORA062771 GWHGAORA041249 GWHGAORA044937 GWHGAORA060712 GWHGAORA027761 GWHGAORA008810 GWHGAORA053277 GWHGAORA040241 GWHGAORA035712 GWHGAORA063767 GWHGAORA028105 GWHGAORA007375 GWHGAORA061924 GWHGAORA063640 GWHGAORA033631 GWHGAORA007131 GWHGAORA049797 GWHGAORA028989 GWHGAORA031473
GWHGAORA027094 GWHGAORA014650 GWHGAORA062715 GWHGAORA017051 GWHGAORA025561 GWHGAORA031673 GWHGAORA048431 GWHGAORA036709 GWHGAORA004677 GWHGAORA028221 GWHGAORA024848 GWHGAORA019124 GWHGAORA049842 GWHGAORA017552 GWHGAORA024796 GWHGAORA034351 GWHGAORA022237 GWHGAORA028815 GWHGAORA021791 GWHGAORA062695 GWHGAORA004345 GWHGAORA033830 GWHGAORA037336 GWHGAORA012246 GWHGAORA025263
GWHGAORA007013 GWHGAORA027371 GWHGAORA058583 GWHGAORA037454 GWHGAORA057737 GWHGAORA033369 GWHGAORA057352 GWHGAORA060308 GWHGAORA027452 GWHGAORA053090 GWHGAORA022272 GWHGAORA056217 GWHGAORA062415 GWHGAORA059036 GWHGAORA008860 GWHGAORA063373 GWHGAORA027453 GWHGAORA044257 GWHGAORA047507 GWHGAORA016047 GWHGAORA041300 GWHGAORA064470 GWHGAORA004649 GWHGAORA015162 GWHGAORA012232
GWHGAORA004238 GWHGAORA040614 GWHGAORA017587 GWHGAORA063450 GWHGAORA053997 GWHGAORA041102 GWHGAORA037344 GWHGAORA048742 GWHGAORA011753 GWHGAORA045798 GWHGAORA027081 GWHGAORA013814 GWHGAORA061313 GWHGAORA003813 GWHGAORA056310 GWHGAORA007286 GWHGAORA044423 GWHGAORA037262 GWHGAORA021648 GWHGAORA038600 GWHGAORA040280 GWHGAORA059986 GWHGAORA047482 GWHGAORA036243 GWHGAORA028988
GWHGAORA062335 GWHGAORA055431 GWHGAORA061068 GWHGAORA030072 GWHGAORA037148 GWHGAORA039275 GWHGAORA007490 GWHGAORA016061 GWHGAORA036789 GWHGAORA042130 GWHGAORA013288 GWHGAORA039680 GWHGAORA039299 GWHGAORA023036 GWHGAORA025364 GWHGAORA039624 GWHGAORA008501 GWHGAORA029954 GWHGAORA052642 GWHGAORA054699 GWHGAORA059293 GWHGAORA060814 GWHGAORA007147 GWHGAORA037249 GWHGAORA024045
GWHGAORA059042 GWHGAORA044384 GWHGAORA016050 GWHGAORA023860 GWHGAORA060243 GWHGAORA057537 GWHGAORA007417 GWHGAORA038247 GWHGAORA002682 GWHGAORA031268 GWHGAORA012385 GWHGAORA008943 GWHGAORA018139 GWHGAORA018372 GWHGAORA061837 GWHGAORA008267 GWHGAORA059459 GWHGAORA038739 GWHGAORA054749 GWHGAORA039091 GWHGAORA020981 GWHGAORA047427 GWHGAORA055023 GWHGAORA005001 GWHGAORA059086
GWHGAORA028462 GWHGAORA047426 GWHGAORA033859 GWHGAORA008249 GWHGAORA027887 GWHGAORA055336 GWHGAORA021807 GWHGAORA016702 GWHGAORA037850 GWHGAORA015136 GWHGAORA028500 GWHGAORA061078 GWHGAORA024106 GWHGAORA051440 GWHGAORA022154 GWHGAORA012465 GWHGAORA033685 GWHGAORA059358 GWHGAORA022750 GWHGAORA022686 GWHGAORA004343 GWHGAORA059572 GWHGAORA062732 GWHGAORA002010 GWHGAORA015967
GWHGAORA009170 GWHGAORA045199 GWHGAORA025575 GWHGAORA052404 GWHGAORA010779 GWHGAORA041537 GWHGAORA047933 GWHGAORA029937 GWHGAORA004772 GWHGAORA017292 GWHGAORA057243 GWHGAORA045335 GWHGAORA035365 GWHGAORA038324 GWHGAORA017738 GWHGAORA024105 GWHGAORA048549 GWHGAORA020737 GWHGAORA017206 GWHGAORA027551 GWHGAORA047329 GWHGAORA063788 GWHGAORA007829 GWHGAORA060224 GWHGAORA021794
GWHGAORA040822 GWHGAORA033009 GWHGAORA013916 GWHGAORA024133 GWHGAORA061147

Protein homeostasis > ubiquitin-proteasome system > ubiquitin-fold protein conjugation > ubiquitin conjugation (ubiquitylation) > ubiquitin-ligase E3 activities > RBR-type E3 ligase activities (82):
GWHGAORA008108, GWHGAORA024883, GWHGAORA000918, GWHGAORA012186, GWHGAORA060327, GWHGAORA055143, GWHGAORA000006, GWHGAORA035313, GWHGAORA021630, GWHGAORA001973, GWHGAORA021634, GWHGAORA037178, GWHGAORA008041, GWHGAORA054002, GWHGAORA012327, GWHGAORA062895, GWHGAORA021617, GWHGAORA017263, GWHGAORA008107, GWHGAORA010852, GWHGAORA008124, GWHGAORA053846, GWHGAORA001961, GWHGAORA064731, GWHGAORA062891,
GWHGAORA000920, GWHGAORA036571, GWHGAORA037158, GWHGAORA047714, GWHGAORA043163, GWHGAORA012202, GWHGAORA051722, GWHGAORA048576, GWHGAORA049595, GWHGAORA000152, GWHGAORA047715, GWHGAORA036570, GWHGAORA007262, GWHGAORA047647, GWHGAORA008109, GWHGAORA014733, GWHGAORA024884, GWHGAORA021632, GWHGAORA035909, GWHGAORA035901, GWHGAORA049127, GWHGAORA026807, GWHGAORA021620, GWHGAORA000033, GWHGAORA008042,
GWHGAORA062152, GWHGAORA047649, GWHGAORA041811, GWHGAORA000034, GWHGAORA003838, GWHGAORA021619, GWHGAORA034449, GWHGAORA034490, GWHGAORA001962, GWHGAORA060322, GWHGAORA060328, GWHGAORA000036, GWHGAORA062896, GWHGAORA064444, GWHGAORA021616, GWHGAORA038781, GWHGAORA000070, GWHGAORA000160, GWHGAORA022447, GWHGAORA038882, GWHGAORA062893, GWHGAORA049136, GWHGAORA000096, GWHGAORA012320, GWHGAORA001453,
GWHGAORA029878, GWHGAORA047648, GWHGAORA041820, GWHGAORA020713, GWHGAORA006299, GWHGAORA033153, GWHGAORA001972

Identifier: 19.2.2.1.4
Parent bin: Protein homeostasis > ubiquitin-proteasome system > ubiquitin-fold protein conjugation > ubiquitin conjugation (ubiquitylation)
Child terms with annotated genes: Protein homeostasis > ubiquitin-proteasome system > ubiquitin-fold protein conjugation > ubiquitin conjugation (ubiquitylation) > ubiquitin-ligase E3 activities > HECT-type E3 ligase activities (19); Protein homeostasis > ubiquitin-proteasome system > ubiquitin-fold protein conjugation > ubiquitin conjugation (ubiquitylation) > ubiquitin-ligase E3 activities > U-Box E3 ligase activities (72); Protein homeostasis > ubiquitin-proteasome system > ubiquitin-fold protein conjugation > ubiquitin conjugation (ubiquitylation) > ubiquitin-ligase E3 activities > RING-domain E3 ligase activities (380); Protein homeostasis > ubiquitin-proteasome system > ubiquitin-fold protein conjugation > ubiquitin conjugation (ubiquitylation) > ubiquitin-ligase E3 activities > RBR-type E3 ligase activities (82)
